One subsystem of EMBL GEMs Luteibacter rhizovicinus DSM 16549, a genome-scale metabolic model of Luteibacter rhizovicinus DSM 16549: 79 reactions and 72 genes.
The model file names no subsystems; reactions are grouped by the subsystem or pathway that their identifiers have in BiGG, VMH, KEGG or MetaCyc, so a group may be only a fragment of its pathway.

1. 2-dehydro-D-gluconate reductase (NADH)
   H+ + NADH + 2-Dehydro-D-gluconate -> D-Gluconate + NAD+  (cytosol)
   Genes: WP_046968951.1

2. 5-dehydro-D-gluconate reductase, EC 1.1.1.69
   5-Dehydro-D-gluconate + H+ + NADPH <-> D-Gluconate + NADP+  (cytosol)
   Genes: WP_046968934.1

3. Gluconokinase, EC 2.7.1.12
   ATP + D-Gluconate -> 6-Phospho-D-gluconate + ADP + H+  (cytosol)
   Genes: WP_046968227.1

4. 2-dehydro-D-gluconate reductase (NADPH), EC 1.1.1.215
   H+ + NADPH + 2-Dehydro-D-gluconate -> D-Gluconate + NADP+  (cytosol)
   Genes: WP_046968951.1

5. Arabinose-5-phosphate isomerase, EC 5.3.1.13
   D-Ribulose 5-phosphate <-> D-Arabinose 5-phosphate  (cytosol)
   Genes: WP_046966998.1

6. N-acetylmuramate 6-phosphate hydrolase, EC 4.2.1.126
   N-acetylmuramate 6-phosphate + H2O -> N-Acetyl-D-glucosamine 6-phosphate + D-Lactate  (cytosol)

7. N-acetylglucosamine-6-phosphate deacetylase, EC 3.5.1.25
   N-Acetyl-D-glucosamine 6-phosphate + H2O -> Acetate + D-Glucosamine 6-phosphate  (cytosol)
   Genes: WP_046969565.1

8. Adenosine hydrolase, EC 3.2.2.8
   Adenosine + H2O -> Adenine + D-Ribose  (cytosol)
   Genes: WP_046966219.1

9. Ribokinase, EC 2.7.1.15
   ATP + D-Ribose -> ADP + H+ + Alpha-D-Ribose 5-phosphate  (cytosol)
   Genes: WP_046967605.1 or WP_046968137.1

10. Phosphopentomutase, EC 5.4.2, 5.4.2.2, 5.4.2.7
   Alpha-D-Ribose 1-phosphate <-> Alpha-D-Ribose 5-phosphate  (cytosol)
   Genes: WP_046968573.1

11. Alcohol dehydrogenase (methanol), EC 1.1.1.244
   Methanol + NAD+ <-> Formaldehyde + H+ + NADH  (cytosol)
   Genes: WP_046968936.1

12. Alcohol dehydrogenase (glycerol), EC 1.1.1.72
   D-Glyceraldehyde + H+ + NADH <-> Glycerol + NAD+  (cytosol)
   Genes: WP_046965921.1 or WP_046966767.1

13. Glycerol kinase, EC 2.7.1.30
   ATP + Glycerol -> ADP + Glycerol 3-phosphate + H+  (cytosol)
   Genes: WP_046967877.1

14. Glycerol-3-phosphate dehydrogenase (NADP), EC 1.1.1.94
   Glycerol 3-phosphate + NADP+ <-> Dihydroxyacetone phosphate + H+ + NADPH  (cytosol)
   Genes: WP_046966537.1

15. L-fucose isomerase, EC 5.3.1.3
   D Arabinose <-> D-Ribulose  (cytosol)
   Genes: WP_046967202.1

16. Arginine deiminase, EC 3.5.3.6
   L-Arginine + H2O -> L-Citrulline + Ammonium  (cytosol)
   Genes: WP_052767370.1

17. 6-phospho-beta-glucosidase
   H2O + 6pgg c -> D-Glucose 6-phosphate + D-Glucose  (cytosol)
   Genes: WP_046967504.1

18. Phosphoglucomutase, EC 5.4.2.5
   D-Glucose 1-phosphate <-> D-Glucose 6-phosphate  (cytosol)
   Genes: WP_046968573.1 or WP_075019292.1

19. Alpha,alpha-trehalose-phosphate synthase (UDP-forming), EC 2.4.1.15
   D-Glucose 6-phosphate + UDPglucose -> H+ + Alpha,alpha'-Trehalose 6-phosphate + UDP  (cytosol)
   Genes: WP_046968810.1

20. Trehalose-phosphatase, EC 3.1.3.12
   H2O + Alpha,alpha'-Trehalose 6-phosphate -> Phosphate + Trehalose  (cytosol)
   Genes: WP_046968810.1 or WP_052767300.1

21. Maltose trehalose isomerase, EC 5.4.99.16
   Trehalose <-> Maltose  (cytosol)
   Genes: WP_046966703.1 or WP_084822544.1

22. Amylomaltase (maltotriose), EC 2.4.1.25
   Maltose + Maltotriose -> D-Glucose + Maltotetraose  (cytosol)
   Genes: WP_046966706.1

23. Xylose isomerase, EC 5.3.1.5
   D-Glucose <-> D-Fructose  (cytosol)
   Genes: WP_046967050.1

24. Hexokinase (D-fructose:ATP), EC 2.7.1.4
   ATP + D-Fructose -> ADP + D-Fructose 6-phosphate + H+  (cytosol)
   Genes: WP_046968831.1

25. Amylomaltase (maltotetraose), EC 2.4.1.25
   Maltose + Maltotetraose -> D-Glucose + Maltopentaose  (cytosol)
   Genes: WP_046966706.1

26. Amylomaltase (maltopentaose), EC 2.4.1.25
   Maltose + Maltopentaose -> D-Glucose + Maltohexaose  (cytosol)
   Genes: WP_046966706.1

27. Amylomaltase (maltohexaose), EC 2.4.1.25
   Maltose + Maltohexaose -> D-Glucose + Maltoheptaose  (cytosol)
   Genes: WP_046966706.1

28. Maltodextrin glucosidase (maltoheptaose), EC 3.2.1.20
   H2O + Maltoheptaose -> D-Glucose + Maltohexaose  (cytosol)
   Genes: WP_052767243.1

29. Maltodextrin glucosidase (maltohexaose), EC 3.2.1.20
   H2O + Maltohexaose -> D-Glucose + Maltopentaose  (cytosol)
   Genes: WP_052767243.1

30. Maltodextrin glucosidase (maltopentaose), EC 3.2.1.74
   H2O + Maltopentaose -> D-Glucose + Maltotetraose  (cytosol)
   Genes: WP_052767243.1

31. Maltodextrin glucosidase (maltotetraose)
   H2O + Maltotetraose -> D-Glucose + Maltotriose  (cytosol)
   Genes: WP_052767243.1

32. Maltodextrin glucosidase (maltotriose), EC 3.2.1.20
   H2O + Maltotriose -> D-Glucose + Maltose  (cytosol)
   Genes: WP_052767243.1

33. Maltooligosyltrehalose synthase (maltotetraose)
   Maltotetraose -> Maltosyltrehalose  (cytosol)

34. Maltooligosyltrehalose trehalohydrolase (maltosyltrehalose)
   H2O + Maltosyltrehalose -> Maltose + Trehalose  (cytosol)
   Genes: WP_046966705.1

35. Maltooligosyltrehalose synthase (maltopentaose)
   Maltopentaose -> Maltotriosyltrehalose  (cytosol)

36. Maltooligosyltrehalose trehalohydrolase (maltotriosyltrehalose)
   H2O + Maltotriosyltrehalose -> Maltotriose + Trehalose  (cytosol)
   Genes: WP_046966705.1

37. Maltooligosyltrehalose synthase (maltohexaose)
   Maltohexaose -> Maltotetraosyltrehalose  (cytosol)

38. Maltooligosyltrehalose trehalohydrolase (maltotetraosyltrehalose)
   H2O + Maltotetraosyltrehalose -> Maltotetraose + Trehalose  (cytosol)
   Genes: WP_046966705.1

39. Maltooligosyltrehalose synthase (maltoheptaose)
   Maltoheptaose -> Maltopentaosyltrehalose  (cytosol)

40. Maltooligosyltrehalose trehalohydrolase (maltopentaosyltrehalose)
   H2O + Maltopentaosyltrehalose -> Maltopentaose + Trehalose  (cytosol)
   Genes: WP_046966705.1

41. 3,5-cyclic-nucleotide phosphodiesterase
   H2O + Cyclic diguanosine monophosphate -> H+ + 5-Phosphoguanylyl(3->5)guanosine  (cytosol)
   Genes: WP_046966387.1 or WP_046966744.1 or WP_046966836.1 or WP_046967228.1 or WP_046968243.1 or WP_046968823.1 or WP_046969437.1 or WP_046969596.1 or WP_078023372.1

42. Cytidine hydrolase, EC 3.2.2.8
   Cytidine + H2O -> Cytosine + D-Ribose  (cytosol)
   Genes: WP_046966219.1

43. Deoxyribokinase, EC 2.7.1.15
   ATP + Deoxyribose -> 2-Deoxy-D-ribose 5-phosphate + ADP + H+  (cytosol)
   Genes: WP_046968137.1

44. Deoxyribose-phosphate aldolase, EC 4.1.2.4
   2-Deoxy-D-ribose 5-phosphate -> Acetaldehyde + Glyceraldehyde 3-phosphate  (cytosol)

45. Aldehyde dehydrogenase (acetaldehyde, NAD), EC 1.2.1.5
   Acetaldehyde + H2O + NAD+ -> Acetate + 2 H+ + NADH  (cytosol)
   Genes: WP_046969642.1

46. 2-dehydro-3-deoxy-6-phosphogalactonate aldolase, EC 4.1.2.55
   2-Dehydro-3-deoxy-D-galactonate 6-phosphate <-> Glyceraldehyde 3-phosphate + Pyruvate  (cytosol)
   Genes: WP_046968191.1

47. Methylisocitrate lyase, EC 4.1.3.30
   Methylisocitrate <-> Pyruvate + Succinate  (cytosol)
   Genes: WP_046966235.1 or WP_046968322.1

48. Propanoyl-CoA: succinate CoA-transferase, EC 2.8.3.1
   Propanoyl-CoA + Succinate -> Propionate (n-C3:0) + Succinyl-CoA  (cytosol)
   Genes: WP_046966656.1

49. Acetate-CoA ligase (ADP-forming), EC 6.2.1.13
   ATP + CoA + Propionate (n-C3:0) -> ADP + Phosphate + Propanoyl-CoA  (cytosol)
   Genes: WP_046965926.1 or WP_046966247.1

50. 2-methylcitrate synthase, EC 2.3.3.5
   H2O + Oxaloacetate + Propanoyl-CoA -> 2-Methylcitrate + CoA + H+  (cytosol)
   Genes: WP_046966234.1

51. 2-methylcitrate dehydratase, EC 4.2.1.79
   2-Methylcitrate -> Cis-2-Methylaconitate + H2O  (cytosol)
   Genes: WP_046966227.1

52. 2-methylisocitrate dehydratase, EC 4.2.1.99
   Cis-2-Methylaconitate + H2O <-> Methylisocitrate  (cytosol)
   Genes: WP_046966091.1

53. D(-)-tartrate dehydratase, EC 4.2.1.81
   D-tartrate -> H2O + Oxaloacetate  (cytosol)
   Genes: WP_046966948.1

54. Fatty acid oxidation (Butanoyl-CoA )
   Butanoyl-CoA + FAD + H2O + NAD+ -> Acetoacetyl-CoA + FADH2 + H+ + NADH  (cytosol)
   Genes: WP_046966835.1 and WP_046967009.1

55. Formyl-CoA Transferase, EC 2.8.3.16
   Formyl-CoA + Oxalate <-> Formate + Oxalyl-CoA  (cytosol)
   Genes: WP_046967186.1

56. Galactonate dehydratase, EC 4.2.1.6
   D-Galactonate -> 2-Dehydro-3-deoxy-D-galactonate + H2O  (cytosol)
   Genes: WP_046968191.1 or WP_046968192.1

57. 2-dehydro-3-deoxygalactonokinase, EC 2.7.1.58
   2-Dehydro-3-deoxy-D-galactonate + ATP -> 2-Dehydro-3-deoxy-D-galactonate 6-phosphate + ADP + H+  (cytosol)

58. Aldose-1-epimerase, EC 5.1.3.3
   Beta D-Galactose -> D-Galactose  (periplasm)
   Genes: WP_046967052.1

59. A-galactosidase (melibiose), EC 3.2.1.22
   H2O + Melibiose -> D-Galactose + D-Glucose  (cytosol)
   Genes: WP_046965933.1 or WP_052767243.1

60. Galactokinase, EC 2.7.1.6
   ATP + D-Galactose <-> ADP + Alpha-D-Galactose 1-phosphate + H+  (cytosol)

61. Hydroxypyruvate isomerase, EC 5.3.1.22
   Hydroxypyruvate <-> 2-Hydroxy-3-oxopropanoate  (cytosol)
   Genes: WP_046965768.1

62. Tartronate semialdehyde reductase, EC 1.1.1.60
   2-Hydroxy-3-oxopropanoate + H+ + NADH <-> (R)-Glycerate + NAD+  (cytosol)
   Genes: WP_071925079.1 or WP_078023106.1

63. Hydroxypyruvate reductase (NADH), EC 1.1.1.81
   H+ + Hydroxypyruvate + NADH -> (R)-Glycerate + NAD+  (cytosol)
   Genes: WP_046966875.1 or WP_046968951.1

64. Hydroxypyruvate reductase (NADPH), EC 1.1.1.81
   H+ + Hydroxypyruvate + NADPH -> (R)-Glycerate + NADP+  (cytosol)
   Genes: WP_046968951.1

65. Ketoinositol reductase
   Myo-Inositol + NADP+ <-> H+ + NADPH + 2-Inosose  (cytosol)
   Genes: WP_046968593.1 or WP_046968647.1

66. B-galactosidase, EC 3.2.1.23
   H2O + Lactose -> D-Galactose + D-Glucose  (cytosol)
   Genes: WP_078023057.1

67. B-galactosidase, EC 3.2.1.23
   H2O + Lactose -> D-Galactose + D-Glucose  (periplasm)
   Genes: WP_078023057.1

68. Lactaldehyde dehydrogenase, EC 1.2.1.22
   H2O + L-Lactaldehyde + NAD+ -> 2 H+ + L-Lactate + NADH  (cytosol)
   Genes: WP_046966767.1

69. Lacaldehyde reductase (S-propane-1,2-diol forming), EC 1.1.1.77
   H+ + L-Lactaldehyde + NADH <-> (S)-Propane-1,2-diol + NAD+  (cytosol)

70. Phenylacetate-CoA ligase, EC 6.2.1.30
   ATP + CoA + Phenylacetic acid -> AMP + Phenylacetyl-CoA + Diphosphate  (cytosol)
   Genes: WP_046966677.1

71. Phosphoglycolate phosphatase, EC 3.1.3.18
   2-Phosphoglycolate + H2O -> Glycolate + Phosphate  (cytosol)
   Genes: WP_046966755.1 or WP_046967620.1 or WP_046967908.1 or WP_046968549.1

72. Glycolate oxidase
   Glycolate + Menaquinone 8 -> Glyoxylate + Menaquinol 8  (cytosol)

73. Phosphomannomutase, EC 5.4.2.8
   D-Mannose 1-phosphate <-> D-Mannose 6-phosphate  (cytosol)
   Genes: WP_046968573.1 or WP_046969699.1

74. Sucrose hydrolyzing enzyme, EC 3.2.1.48
   H2O + Sucrose -> D-Fructose + D-Glucose  (cytosol)

75. UDPglucose 4-epimerase, EC 5.1.3.2
   UDPglucose <-> UDPgalactose  (cytosol)
   Genes: WP_046965771.1 or WP_046966665.1 or WP_046967744.1 or WP_071924939.1 or WP_078023177.1

76. Uridine hydrolase, EC 3.2.2.3
   H2O + Uridine -> D-Ribose + Uracil  (cytosol)
   Genes: WP_046966219.1

77. 3-methyl-2-oxopentanoate dehydrogenase (ferredoxin)
   (S)-3-Methyl-2-oxopentanoate + CoA + Ferredoxin (oxidized form 4:2) <-> CO2 + H+ + 2-Methylbutanoyl-CoA + Ferredoxin (reduced form 4:2)  (cytosol)

78. Xylose isomerase, EC 5.3.1.5
   D-Xylose <-> D-Xylulose  (cytosol)
   Genes: WP_046967050.1

79. Xylulokinase, EC 2.7.1.17
   ATP + D-Xylulose -> ADP + H+ + D-Xylulose 5-phosphate  (cytosol)
   Genes: WP_046967069.1

Subsystem: Alternate Carbon Metabolism